Organism: Flavobacterium sangjuense. Proteins placed by automatic annotation (unreviewed entries).

Sub-pathway: menaquinol from 1,4-dihydroxy-2-naphthoate
Step 1 of 2: 1,4-dihydroxy-2-naphthoate polyprenyltransferase (EC 2.5.1.74). Genes: menA (GS03_02481, A0A4P7PVF6)
  an all-trans-polyprenyl diphosphate + 1,4-dihydroxy-2-naphthoate + H(+) = a 2-demethylmenaquinol + CO2 + diphosphate [RHEA:26478]
Step 2 of 2: demethylmenaquinone methyltransferase (EC 2.1.1.163). Genes: menG (GS03_01002, A0A4P7PTD0)
  a 2-demethylmenaquinol + S-adenosyl-L-methionine = a menaquinol + S-adenosyl-L-homocysteine + H(+) [RHEA:42640]

Not placed at a step:
Member: 2-succinyl-5-enolpyruvyl-6-hydroxy-3-cyclohexene-1-carboxylic-acid synthase (EC 2.2.1.9). Genes: menD (GS03_02147, A0A4P7PUJ9)
  isochorismate + 2-oxoglutarate + H(+) = 5-enolpyruvoyl-6-hydroxy-2-succinyl-cyclohex-3-ene-1-carboxylate + CO2 [RHEA:25593]
Member: 1,4-dihydroxy-2-naphthoyl-CoA synthase (EC 4.1.3.36). Genes: menB_2 (GS03_02482, A0A4P7PWW0)
  2-succinylbenzoyl-CoA + H(+) = 1,4-dihydroxy-2-naphthoyl-CoA + H2O [RHEA:26562]

Pathway: menaquinone biosynthesis (quinol/quinone metabolism) in Flavobacterium sangjuense.
